AGORA2 Bacillus clausii KSM K16: Drug metabolism
Organism: Bacillus clausii KSM K16
3 reactions and 4 genes.

1. Alkaline Phosphatase (Fostamatinib) (ALKP_R788)
   O2 + R788 (Fostamatinib) → CO2 + H+ + phosphate + R406  (cytosol)
   Genes: 66692.6.4206.peg

2. Cytidine Deaminase (Gemcitabine) (DFDCYTDD)
   Gemcitabine + H2O + H+ → 2,2-Difluorodeoxyuridine + Ammonium  (cytosol)
   Genes: 66692.6.1785.peg or 66692.6.500.peg

3. Cytosine Deaminase (5-Fluorocytosine) (FCSND)
   5-Fluorocytosine + H2O + H+ → 5-Fluorouracil + Ammonium  (cytosol)
   Genes: 66692.6.4290.peg